A KEGG organism pathway
Organism: Vibrio parahaemolyticus UCM-V493 (Prokaryotes > Bacteria > other Gammaproteobacteria > Vibrio)
The steps and any description are KEGG's general ones. This genome's genes are matched to them by orthology.

Genes:
  VPUCM_20791: D-alanine--D-alanine ligase [K01921; EC 6.3.2.4]
  VPUCM_20886: Alanine racemase [K01775; EC 5.1.1.1]
  VPUCM_2837: Alanine racemase biosynthetic [K01775; EC 5.1.1.1]
  VPUCM_0447: UDP-N-acetylmuramoylalanyl-D-glutamyl-2,6-diaminopimelate--D-alanyl-D-alanine ligase [K01929; EC 6.3.2.10]
  VPUCM_0448: Phospho-N-acetylmuramoyl-pentapeptide-transferase [K01000; EC 2.7.8.13]
  VPUCM_0451: UDP-N-acetylglucosamine--N-acetylmuramyl-(pentapeptide) pyrophosphoryl-undecaprenol N-acetylglucosamine transferase [K02563; EC 2.4.1.227]

The pathway described above: Vancomycin resistance - Vibrio parahaemolyticus UCM-V493
KEGG pathway vph01502
Class: Human Diseases > Drug resistance: antimicrobial
